Organism: Botryotinia calthae. Proteins placed by automatic annotation (unreviewed entries).

Sub-pathway: AMP from adenine
Step 1 of 1: adenine phosphoribosyltransferase (EC 2.4.2.7). Genes: BOTCAL_0044g00190 (A0A4Y8DE54)
  AMP + diphosphate = 5-phospho-alpha-D-ribose 1-diphosphate + adenine [RHEA:16609]

Sub-pathway: AMP from adenosine
Step 1 of 1: adenosine kinase (EC 2.7.1.20). Genes: BOTCAL_0010g00110 (A0A4Y8DGU5)
  adenosine + ATP = AMP + ADP + H(+) [RHEA:20824]

Pathway: AMP biosynthesis via salvage pathway (purine metabolism) in Botryotinia calthae.
